L-threonine degradation via propanoate pathway in Veillonella seminalis ACS-216-V-Col6b

Class: Amino-acid degradation. Proteins placed by automatic annotation (unreviewed entries).

Sub-pathway: propanoate from L-threonine
Step 1 of 4: threonine ammonia-lyase (EC 4.3.1.19). Genes: HMPREF9282_00694 (K9DJC3)
  L-threonine = 2-oxobutanoate + NH4(+) [RHEA:22108]
